Gluconeogenesis in Methanospirillum lacunae

Class: Carbohydrate biosynthesis. Proteins placed by automatic annotation (unreviewed entries).

Member: pyruvate, water dikinase (EC 2.7.9.2). Genes: DK846_08440 (A0A2V2N080)
  pyruvate + ATP + H2O = phosphoenolpyruvate + AMP + phosphate + 2 H(+) [RHEA:11364]
Member: triose-phosphate isomerase (EC 5.3.1.1). Genes: tpiA (DK846_01195, A0A2V2N0B9)
  D-glyceraldehyde 3-phosphate = dihydroxyacetone phosphate [RHEA:18585]
